A KEGG organism pathway
Organism: Microbacterium caowuchunii (Prokaryotes > Bacteria > Actinomycetota > Microbacterium)
Genes are placed on KEGG's reference pathway by orthology. The organism may not use every step.

[Reaction sequence 1 (genes listed for only part of it)]
1) Pyruvate => (R)-2-Methylmalate. Reaction R07399. No gene is listed for this step.
2) (R)-2-Methylmalate <=> 2-Methylmaleate. (R)-2-Methylmalate <=> 2-Methylmaleate + H2O (R03896, EC 4.2.1.35). Catalysed by 3-isopropylmalate/(R)-2-methylmalate dehydratase large subunit: leuC (F6J84_06640); 3-isopropylmalate/(R)-2-methylmalate dehydratase small subunit: leuD (F6J84_06645).
3) 2-Methylmaleate <=> D-erythro-3-Methylmalate. 2-Methylmaleate + H2O <=> D-erythro-3-Methylmalate (R03898, EC 4.2.1.35). Catalysed by 3-isopropylmalate/(R)-2-methylmalate dehydratase large subunit: leuC; 3-isopropylmalate/(R)-2-methylmalate dehydratase small subunit: leuD.
4) D-erythro-3-Methylmalate <=> 2-Oxobutanoate. 2-Oxobutanoate + CO2 + NADH + H+ <=> D-erythro-3-Methylmalate + NAD+ (R00994, EC 1.1.1.85). Catalysed by 3-isopropylmalate dehydrogenase: F6J84_06355.

[Further reactions]
- Pyruvate => Parapyruvate. Parapyruvate <=> 2 Pyruvate (R00008, EC 4.1.3.17). Catalysed by 4-hydroxy-4-methyl-2-oxoglutarate aldolase: F6J84_14330.
- Pyruvate => (S)-2-Acetolactate. (S)-2-Acetolactate + CO2 <=> 2 Pyruvate (R00226, EC 2.2.1.6). Catalysed by acetolactate synthase I/II/III large subunit: F6J84_06315, F6J84_11765; acetolactate synthase I/III small subunit: ilvN (F6J84_06320).
- (S)-2-Acetolactate => (R)-Acetoin. (S)-2-Acetolactate <=> (R)-Acetoin + CO2 (R02948, EC 4.1.1.5). Catalysed by acetolactate decarboxylase: budA (F6J84_08605).
- Itaconate <=> Itaconyl-CoA. ATP + Itaconate + CoA <=> ADP + Orthophosphate + Itaconyl-CoA (R02404, EC 6.2.1.5). Catalysed by succinyl-CoA synthetase alpha subunit: sucD (F6J84_11925); succinyl-CoA synthetase beta subunit: sucC (F6J84_11930).

Name of this pathway: C5-Branched dibasic acid metabolism - Microbacterium caowuchunii
KEGG pathway mcaw00660
Class: Metabolism > Carbohydrate metabolism
